Organism: Parasynechococcus marenigrum WH 8102. Proteins placed by automatic annotation (unreviewed entries).

Other members. Genes: SYNW0198 (Q7U9Q5)

Pathway: UDP-alpha-D-xylose biosynthesis (nucleotide-sugar biosynthesis) in Parasynechococcus marenigrum WH 8102.
